Organism: Oryza sativa Kitaake
Source: MapMan bin assignment (PLAZA 5.0)

Genes assigned to this bin (6):
OsKitaake01g430200, OsKitaake01g431400, OsKitaake03g091800, OsKitaake05g012400, OsKitaake05g162300, OsKitaake07g201900

MapMan bin: Protein modification > glycosylation > N-linked glycosylation > paucimannosidic N-glycan formation > beta-N-acetylhexosaminidase (HEXO)
Identifier: 18.1.1.7.1
Parent bin: Protein modification > glycosylation > N-linked glycosylation > paucimannosidic N-glycan formation
